A KEGG organism pathway
Organism: Abyssalbus ytuae (Prokaryotes > Bacteria > Bacteroidota > Abyssalbus)
Derived from the reference map by orthology, which does not show that the pathway is active here.

[Reactions]
  L-Tyrosine => L-Tyrosyl-tRNA(Tyr). ATP + L-Tyrosine + tRNA(Tyr) <=> AMP + Diphosphate + L-Tyrosyl-tRNA(Tyr) (R02918, EC 6.1.1.1). Catalysed by tyrosyl-tRNA synthetase: tyrS (MQE35_11195).
  L-Alanine => L-Alanyl-tRNA. ATP + L-Alanine + tRNA(Ala) <=> AMP + Diphosphate + L-Alanyl-tRNA (R03038, EC 6.1.1.7). Catalysed by alanyl-tRNA synthetase: alaS (MQE35_04540).
  L-Arginine => L-Arginyl-tRNA(Arg). ATP + L-Arginine + tRNA(Arg) <=> AMP + Diphosphate + L-Arginyl-tRNA(Arg) (R03646, EC 6.1.1.19). Catalysed by arginyl-tRNA synthetase: argS (MQE35_11920).
  L-Asparagine => L-Asparaginyl-tRNA(Asn). ATP + L-Asparagine + tRNA(Asn) <=> AMP + Diphosphate + L-Asparaginyl-tRNA(Asn) (R03648, EC 6.1.1.22). Catalysed by asparaginyl-tRNA synthetase: asnS (MQE35_06965).
  L-Cysteine => L-Cysteinyl-tRNA(Cys). ATP + L-Cysteine + tRNA(Cys) <=> AMP + Diphosphate + L-Cysteinyl-tRNA(Cys) (R03650, EC 6.1.1.16). Catalysed by cysteinyl-tRNA synthetase: cysS (MQE35_12435).
  L-Glutamine => Glutaminyl-tRNA. ATP + L-Glutamine + tRNA(Gln) <=> AMP + Diphosphate + Glutaminyl-tRNA (R03652, EC 6.1.1.18). Catalysed by glutaminyl-tRNA synthetase: MQE35_08310.
  Glycine => Glycyl-tRNA(Gly). ATP + Glycine + tRNA(Gly) <=> AMP + Diphosphate + Glycyl-tRNA(Gly) (R03654, EC 6.1.1.14). Catalysed by glycyl-tRNA synthetase: MQE35_07460.
  L-Histidine => L-Histidyl-tRNA(His). ATP + L-Histidine + tRNA(His) <=> AMP + Diphosphate + L-Histidyl-tRNA(His) (R03655, EC 6.1.1.21). Catalysed by histidyl-tRNA synthetase: hisS (MQE35_15770).
  L-Isoleucine => L-Isoleucyl-tRNA(Ile). ATP + L-Isoleucine + tRNA(Ile) <=> AMP + Diphosphate + L-Isoleucyl-tRNA(Ile) (R03656, EC 6.1.1.5). Catalysed by isoleucyl-tRNA synthetase: ileS (MQE35_07590).
  L-Leucine => L-Leucyl-tRNA. ATP + L-Leucine + tRNA(Leu) <=> AMP + Diphosphate + L-Leucyl-tRNA (R03657, EC 6.1.1.4). Catalysed by leucyl-tRNA synthetase: leuS (MQE35_11025).
  L-Lysine => L-Lysyl-tRNA. ATP + L-Lysine + tRNA(Lys) <=> AMP + Diphosphate + L-Lysyl-tRNA (R03658, EC 6.1.1.6). Catalysed by lysyl-tRNA synthetase, class II: lysS (MQE35_04475).
  L-Methionine => L-Methionyl-tRNA. ATP + L-Methionine + tRNA(Met) <=> AMP + Diphosphate + L-Methionyl-tRNA (R03659, EC 6.1.1.10). Catalysed by methionyl-tRNA synthetase: metG (MQE35_10260).
  L-Methionyl-tRNA + 10-Formyltetrahydrofolate <=> Tetrahydrofolate + N-Formylmethionyl-tRNA (R03940, EC 2.1.2.9). Catalysed by methionyl-tRNA formyltransferase: fmt (MQE35_00730).
  L-Phenylalanine => L-Phenylalanyl-tRNA(Phe). ATP + L-Phenylalanine + tRNA(Phe) <=> AMP + Diphosphate + L-Phenylalanyl-tRNA(Phe) (R03660, EC 6.1.1.20). Catalysed by phenylalanyl-tRNA synthetase alpha chain: pheS (MQE35_08005); phenylalanyl-tRNA synthetase beta chain: pheT (MQE35_14635).
  L-Proline => L-Prolyl-tRNA(Pro). ATP + L-Proline + tRNA(Pro) <=> AMP + Diphosphate + L-Prolyl-tRNA(Pro) (R03661, EC 6.1.1.15). Catalysed by prolyl-tRNA synthetase: proS (MQE35_12455).
  L-Serine => L-Seryl-tRNA(Ser). ATP + L-Serine + tRNA(Ser) <=> AMP + Diphosphate + L-Seryl-tRNA(Ser) (R03662, EC 6.1.1.11). Catalysed by seryl-tRNA synthetase: serS (MQE35_10635).
  L-Threonine => L-Threonyl-tRNA(Thr). ATP + L-Threonine + tRNA(Thr) <=> AMP + Diphosphate + L-Threonyl-tRNA(Thr) (R03663, EC 6.1.1.3). Catalysed by threonyl-tRNA synthetase: thrS (MQE35_03025).
  L-Tryptophan => L-Tryptophanyl-tRNA(Trp). ATP + L-Tryptophan + tRNA(Trp) <=> AMP + Diphosphate + L-Tryptophanyl-tRNA(Trp) (R03664, EC 6.1.1.2). Catalysed by tryptophanyl-tRNA synthetase: trpS (MQE35_09415).
  L-Valine => L-Valyl-tRNA(Val). ATP + L-Valine + tRNA(Val) <=> AMP + Diphosphate + L-Valyl-tRNA(Val) (R03665, EC 6.1.1.9). Catalysed by valyl-tRNA synthetase: MQE35_14805.
  L-Aspartate => L-Aspartyl-tRNA(Asp). tRNA(Asp) + L-Aspartate + ATP <=> L-Aspartyl-tRNA(Asp) + Diphosphate + AMP (R05577, EC 6.1.1.12). Catalysed by aspartyl-tRNA synthetase: aspS (MQE35_09550).
  L-Glutamate => L-Glutamyl-tRNA(Glu). tRNA(Glu) + L-Glutamate + ATP <=> L-Glutamyl-tRNA(Glu) + Diphosphate + AMP (R05578, EC 6.1.1.17). Catalysed by glutamyl-tRNA synthetase: gltX (MQE35_08525).
  L-Serine => L-Seryl-tRNA(Sec). ATP + L-Serine + tRNA(Sec) <=> AMP + Diphosphate + L-Seryl-tRNA(Sec) (R08218, EC 6.1.1.11). Catalysed by seryl-tRNA synthetase: serS.

[Other genes on the map]
  MQE35_03010: tRNA-Ala [K14218]
  MQE35_04390: tRNA-Ala [K14218]
  MQE35_08180: tRNA-Ala [K14218]
  MQE35_15825: tRNA-Ala [K14218]
  MQE35_04125: tRNA-Arg [K14219]
  MQE35_10055: tRNA-Arg [K14219]
  MQE35_12575: tRNA-Arg [K14219]
  MQE35_15470: tRNA-Arg [K14219]
  MQE35_09460: tRNA-Asn [K14220]
  MQE35_07390: tRNA-Asp [K14221]
  MQE35_08280: tRNA-Cys [K14222]
  MQE35_06885: tRNA-Gln [K14223]
  MQE35_12460: tRNA-Glu [K14224]
  MQE35_12465: tRNA-Glu [K14224]
  MQE35_06410: tRNA-Gly [K14225]
  MQE35_14130: tRNA-Gly [K14225]
  MQE35_17055: tRNA-Gly [K14225]
  MQE35_16160: tRNA-His [K14226]
  MQE35_03015: tRNA-Ile [K14227]
  MQE35_04395: tRNA-Ile [K14227]
  MQE35_15820: tRNA-Ile [K14227]
  MQE35_03155: tRNA-Leu [K14228]
  MQE35_06415: tRNA-Leu [K14228]
  MQE35_07100: tRNA-Leu [K14228]
  MQE35_10460: tRNA-Leu [K14228]
  MQE35_03145: tRNA-Lys [K14229]
  MQE35_03150: tRNA-Lys [K14229]
  MQE35_00755: tRNA-Met [K14230]
  MQE35_04610: tRNA-Met [K14230]
  MQE35_04815: tRNA-Met [K14230]
  MQE35_08760: tRNA-Ile [K14230]
  MQE35_05435: tRNA-Phe [K14231]
  MQE35_01415: tRNA-Pro [K14232]
  MQE35_02155: tRNA-Pro [K14232]
  MQE35_00365: tRNA-Ser [K14233]
  MQE35_01420: tRNA-Ser [K14233]
  MQE35_07005: tRNA-Ser [K14233]
  MQE35_14135: tRNA-Thr [K14234]
  MQE35_14280: tRNA-Thr [K14234]
  MQE35_14145: tRNA-Trp [K14235]
  MQE35_14125: tRNA-Tyr [K14236]
  MQE35_13250: tRNA-Val [K14237]

This pathway is Aminoacyl-tRNA biosynthesis - Abyssalbus ytuae.
KEGG pathway fbm00970
Class: Genetic Information Processing > Translation
